16S rRNA modification in Oceanicoccus sagamiensis NBRC 107125

Genome GCF_002117105.1 (Gammaproteobacteria); 11 of 16 orthologous groups present.

- RsmA, 16S rRNA A1518 and A1519 N6-dimethyltransferase RsmA/KsgA/DIM1 (COG0030; EC 2.1.1.182): BST96_RS09290 (WP_240554922.1, 226 aa), BST96_RS20995 (WP_240554921.1, 62 aa)
- RsmC, 16S rRNA G1207 or 23S rRNA G1835 methylase RsmC/RlmG (COG2813; EC 2.1.1.172;EC 2.1.1.174): BST96_RS11110 (WP_085758776.1, 352 aa), BST96_RS18170 (WP_085760054.1, 391 aa)
- RsmD, 16S rRNA G966 N2-methylase RsmD (COG0742; EC 2.1.1.171): BST96_RS08635 (WP_085758314.1, 199 aa)
- RsmE, 16S rRNA U1498 N3-methylase RsmE (COG1385; EC 2.1.1.193): BST96_RS03420 (WP_085757347.1, 235 aa), BST96_RS06030 (WP_085757825.1, 241 aa)
- RsmG, 16S rRNA G527 N7-methylase RsmG (COG0357; EC 2.1.1.170): BST96_RS07580 (WP_240554936.1, 194 aa)
- RmsH, 16S rRNA C1402 N4-methylase RsmH (COG0275; EC 2.1.1.199): BST96_RS11605 (WP_085758866.1, 307 aa)
- RsmI, 16S rRNA C1402 (ribose-2'-O) methylase RsmI (COG0313; EC 2.1.1.198): BST96_RS12585 (WP_276206915.1, 283 aa)
- RimM, 16S rRNA maturation factor RimM (COG0806): BST96_RS15465 (WP_085759569.1, 179 aa)
- RsuA, 16S rRNA U516 or 23S rRNA U2605 pseudouridylate synthase RsuA (COG1187; EC 5.4.99.19): BST96_RS09090 (WP_085758403.1, 230 aa), BST96_RS11105 (WP_085758775.1, 229 aa), BST96_RS13420 (WP_085759196.1, 281 aa), BST96_RS17740 (WP_085759981.1, 199 aa)
- YbeY, 16S rRNA maturation RNase YbeY (COG0319): BST96_RS11535 (WP_085760517.1, 161 aa)
- RlmE, 16S rRNA U1369 methylase RlmE/FtsJ (COG0293): BST96_RS02135 (WP_085757103.1, 207 aa)
Not found in this genome: RsmB (COG0144), IMP4 (COG2136), Nop10 (COG2260), Tsr3 (COG2042), GAR1 (COG3277)
